AMP biosynthesis via de novo pathway in Bradyrhizobium amphicarpaeae

Class: Purine metabolism. Proteins placed by automatic annotation (unreviewed entries).

Sub-pathway: AMP from IMP
Step 1 of 2: adenylosuccinate synthase (EC 6.3.4.4). Genes: purA (CIT40_26535, A0A2U8PZM7)
  IMP + L-aspartate + GTP = N(6)-(1,2-dicarboxyethyl)-AMP + GDP + phosphate + 2 H(+) [RHEA:15753]
Step 2 of 2: adenylosuccinate lyase (EC 4.3.2.2). Genes: CIT40_20485 (A0A2U8PWF9)
  N(6)-(1,2-dicarboxyethyl)-AMP = fumarate + AMP [RHEA:16853]
  (2S)-2-[5-amino-1-(5-phospho-beta-D-ribosyl)imidazole-4-carboxamido]succinate = 5-amino-1-(5-phospho-beta-D-ribosyl)imidazole-4-carboxamide + fumarate [RHEA:23920]
